Organism: Geofilum rubicundum JCM 15548. Proteins placed by automatic annotation (unreviewed entries).

Sub-pathway: succinyl-CoA from propanoyl-CoA
Step 3 of 3: methylmalonyl-CoA mutase (EC 5.4.99.2). Genes: JCM15548_11450 (A0A0E9LVJ7)
  (R)-methylmalonyl-CoA = succinyl-CoA [RHEA:22888]

Pathway: propanoyl-CoA degradation (metabolic intermediate metabolism) in Geofilum rubicundum JCM 15548.
